Phytohormone action > strigolactone > perception and signal transduction > signal transducer (KUF1)
Manihot esculenta, MapMan bin assignment (MapMan store resource 540)

Identifier: 11.9.2.4
Parent bin: Phytohormone action > strigolactone > perception and signal transduction

Genes assigned to this bin (3):
- LOC110622497 (F-box/kelch-repeat protein SKIP25)
- LOC110625489 (F-box/kelch-repeat protein SKIP25)
- LOC110613204 (F-box/kelch-repeat protein SKIP25)
